UDP-N-acetyl-alpha-D-glucosamine biosynthesis in Galdieria sulphuraria

Class: Nucleotide-sugar biosynthesis. Proteins placed by automatic annotation (unreviewed entries).

Sub-pathway: N-acetyl-alpha-D-glucosamine 1-phosphate from alpha-D-glucosamine 6-phosphate (route I)
Step 1 of 2: glucosamine-phosphate N-acetyltransferase (EC 2.3.1.4). Genes: Gasu_43710 (M2XX54)
  D-glucosamine 6-phosphate + acetyl-CoA = N-acetyl-D-glucosamine 6-phosphate + CoA + H(+) [RHEA:10292]

Not placed at a step:
Other members. Genes: Gasu_35270 (M2W017)
